Glycine biosynthesis in Schumannella luteola

Class: Amino-acid biosynthesis. Proteins placed by automatic annotation (unreviewed entries).

Sub-pathway: glycine from L-serine
Step 1 of 1: glycine hydroxymethyltransferase (EC 2.1.2.1). Genes: glyA (BJ979_001688, A0A852YB43)
  (6R)-5,10-methylene-5,6,7,8-tetrahydrofolate + glycine + H2O = (6S)-5,6,7,8-tetrahydrofolate + L-serine [RHEA:15481]
